# Protein biosynthesis > ribosome biogenesis > small ribosomal subunit (SSU) > SSU proteome > component RPSa

Organism: Brassica rapa
Source: MapMan bin assignment (PLAZA 5.0)

Genes assigned to this bin (5):
- BraA07t30661Z
- BraA04t17478Z
- BraA09t41029Z
- BraA07t31415Z
- BraA02t06844Z

Identifier: 17.1.3.1.1
Parent bin: Protein biosynthesis > ribosome biogenesis > small ribosomal subunit (SSU) > SSU proteome
